One subsystem of EMBL GEMs Carboxydocella sporoproducens DSM 16521, a genome-scale metabolic model of Carboxydocella sporoproducens DSM 16521: 75 reactions and 38 genes.
The model file names no subsystems; reactions are grouped by the subsystem or pathway that their identifiers have in BiGG, VMH, KEGG or MetaCyc, so a group may be only a fragment of its pathway.

reaction | equation | compartment | EC | gene rule | PMID
Adenylate kinase | AMP + ATP ⇌ 2 ADP | cytosol | 2.7.4.3 | WP_078665830.1 | -
Adenylate cyclase | ATP → CAMP + Diphosphate | cytosol | 4.6.1.1 | WP_078664612.1 or WP_078664823.1 | -
3',5'-cyclic-nucleotide phosphodiesterase | CAMP + H2O → AMP + H+ | cytosol | 3.1.4.53 | WP_078664923.1 | -
ATP amine hydrolysis (spontaneous) | ATP + H+ + H2O → ITP + Ammonium | cytosol | 3.5.4.18 | none (spontaneous) | -
Nucleoside-triphosphatase (ITP) | H2O + ITP → H+ + IDP + Phosphate | cytosol | 3.6.1.5 | WP_078664820.1 | -
Nucleoside triphosphate pyrophosphorylase (itp) | H2O + ITP → H+ + IMP + Diphosphate | cytosol | 3.6.1.8 | WP_078664312.1 or WP_078666603.1 | -
Cytosine deaminase | Cytosine + H+ + H2O → Ammonium + Uracil | cytosol | 3.5.4.1 | WP_078664719.1 | -
Deoxyuridine phosphorylase | Deoxyuridine + Phosphate ⇌ 2-Deoxy-D-ribose 1-phosphate + Uracil | cytosol | 2.4.2.4 | WP_078665033.1 or WP_078665035.1 | -
Purine-nucleoside phosphorylase (Deoxyadenosine) | Deoxyadenosine + Phosphate ⇌ 2-Deoxy-D-ribose 1-phosphate + Adenine | cytosol | 2.4.2.1 | WP_078665033.1 or WP_078665034.1 | -
Purine-nucleoside phosphorylase (Deoxyguanosine) | Deoxyguanosine + Phosphate ⇌ 2-Deoxy-D-ribose 1-phosphate + Guanine | cytosol | 2.4.2.4 | WP_078665033.1 or WP_078665034.1 | -
Purine-nucleoside phosphorylase (Deoxyinosine) | Deoxyinosine + Phosphate ⇌ 2-Deoxy-D-ribose 1-phosphate + Hypoxanthine | cytosol | 2.4.2.4 | WP_078665033.1 | -
Thymidine phosphorylase | Phosphate + Thymidine ⇌ 2-Deoxy-D-ribose 1-phosphate + Thymine | cytosol | 2.4.2.4 | WP_078665035.1 | -
Hypoxanthine phosphoribosyltransferase (Hypoxanthine) | Hypoxanthine + 5-Phospho-alpha-D-ribose 1-diphosphate → IMP + Diphosphate | cytosol | 2.4.2.8 | WP_078665642.1 | -
Purine-nucleoside phosphorylase (Inosine) | Inosine + Phosphate ⇌ Hypoxanthine + Alpha-D-Ribose 1-phosphate | cytosol | 2.4.2.15 | WP_078665033.1 or WP_078665034.1 | -
Purine-nucleoside phosphorylase (Adenosine) | Adenosine + Phosphate ⇌ Adenine + Alpha-D-Ribose 1-phosphate | cytosol | 2.4.2.1 | WP_078665033.1 or WP_078665034.1 | -
Adenine phosphoribosyltransferase | Adenine + 5-Phospho-alpha-D-ribose 1-diphosphate → AMP + Diphosphate | cytosol | 2.4.2.8 | WP_078665350.1 | -
Purine-nucleoside phosphorylase (Guanosine) | Guanosine + Phosphate ⇌ Guanine + Alpha-D-Ribose 1-phosphate | cytosol | 2.4.2.15 | WP_078665033.1 or WP_078665034.1 | -
Guanine phosphoribosyltransferase | Guanine + 5-Phospho-alpha-D-ribose 1-diphosphate → GMP + Diphosphate | cytosol | 2.4.2.8 | WP_078665350.1 or WP_078665642.1 | -
Guanylate kinase (GMP:ATP) | ATP + GMP ⇌ ADP + GDP | cytosol | 2.7.4.8 | WP_078664831.1 | -
Purine-nucleoside phosphorylase (Xanthosine) | Phosphate + Xanthosine ⇌ Alpha-D-Ribose 1-phosphate + Xanthine | cytosol | 2.4.2.1 | WP_078665033.1 | -
Pyrimidine-nucleoside phosphorylase (uracil) | Phosphate + Uridine ⇌ Alpha-D-Ribose 1-phosphate + Uracil | cytosol | 2.4.2.3 | WP_078665035.1 | -
Uracil phosphoribosyltransferase | 5-Phospho-alpha-D-ribose 1-diphosphate + Uracil → Diphosphate + UMP | cytosol | 2.4.2.9 | WP_078664875.1 or WP_078666132.1 | -
UMP kinase | ATP + UMP ⇌ ADP + UDP | cytosol | 2.7.4.4 | WP_078665260.1 or WP_078666261.1 | -
Xanthine phosphoribosyltransferase | 5-Phospho-alpha-D-ribose 1-diphosphate + Xanthine → Diphosphate + Xanthosine 5'-phosphate | cytosol | 2.4.2.8 | WP_078664606.1 or WP_078665765.1 | -
5'-nucleotidase (XMP) | H2O + Xanthosine 5'-phosphate → Phosphate + Xanthosine | cytosol | 3.1.3.5 | - | -
Cytidine deaminase | Cytidine + H+ + H2O → Ammonium + Uridine | cytosol | 3.5.4.5 | WP_078664990.1 | -
Uridine kinase  ATPUridine | ATP + Uridine → ADP + H+ + UMP | cytosol | 2.7.1.48 | WP_078665130.1 | -
Uridine kinase (GTP:Uridine) | GTP + Uridine → GDP + H+ + UMP | cytosol | 2.7.1.48 | WP_078665130.1 | -
Cytidine kinase (GTP) | Cytidine + GTP → CMP + GDP + H+ | cytosol | 2.7.1.48 | WP_078665130.1 | -
Cytidylate kinase (CMP) | ATP + CMP ⇌ ADP + CDP | cytosol | 2.7.4.25 | WP_078666261.1 | -
Nucleoside-diphosphate kinase (ATP:CDP) | ATP + CDP ⇌ ADP + CTP | cytosol | 2.7.4.6 | WP_078666179.1 | -
Nucleoside-triphosphatase (CTP) | CTP + H2O → CDP + H+ + Phosphate | cytosol | 3.6.1.5 | WP_078664820.1 | -
Ribonucleoside-diphosphate reductase (CDP) | CDP + Reduced thioredoxin → DCDP + H2O + Oxidized thioredoxin | cytosol | 1.17.4.1 | WP_078665459.1 | -
Cytidylate kinase (dCMP) | ATP + DCMP ⇌ ADP + DCDP | cytosol | 2.7.4.25 | WP_078666261.1 | -
Nucleoside-diphosphate kinase (ATP:dCDP) | ATP + DCDP ⇌ ADP + DCTP | cytosol | 2.7.4.6 | WP_078666179.1 | -
Nucleoside triphosphate pyrophosphorylase (dctp) | DCTP + H2O → DCMP + H+ + Diphosphate | cytosol | 3.6.1.65 | WP_078666603.1 | -
Nucleoside triphosphate pyrophosphorylase (ctp) | CTP + H2O → CMP + H+ + Diphosphate | cytosol | 3.6.1.8 | WP_078666603.1 | -
Ribonucleoside triphosphate reductase  CTP | CTP + Reduced thioredoxin → DCTP + H2O + Oxidized thioredoxin | cytosol | 1.17.4.2 | WP_078665623.1 | -
Deoxycytidine deaminase | Deoxycytidine + H+ + H2O → Deoxyuridine + Ammonium | cytosol | 3.5.4.5 | WP_078664990.1 | -
Diguanylate cyclase | 2 GTP → 2 Diphosphate + Cyclic diguanosine monophosphate | cytosol | - | WP_078664190.1 or WP_078665393.1 or WP_078665433.1 or WP_078665648.1 or WP_078665800.1 or WP_078666087.1 or WP_078666403.1 | -
GTP amine hydrolysis (spontaneous) | GTP + H+ + H2O → Ammonium + XTP | cytosol | - | none (spontaneous) | -
Nucleoside triphosphate pyrophosphorylase (xtp) | H2O + XTP → H+ + Diphosphate + Xanthosine 5'-phosphate | cytosol | 3.6.1.66 | WP_078664312.1 | -
Guanylate cyclase | GTP → 3',5'-Cyclic GMP + Diphosphate | cytosol | 4.6.1.2 | WP_078664612.1 or WP_078664823.1 | -
3',5'-cyclic-nucleotide phosphodiesterase | 3',5'-Cyclic GMP + H2O → GMP + H+ | cytosol | 3.1.4.35 | WP_078664923.1 | -
Linear diguanylate phosphodiesterase | H2O + 5-Phosphoguanylyl(3->5)guanosine → 2 GMP + H+ | cytosol | - | - | -
Nucleoside-diphosphate kinase (ATP:GDP) | ATP + GDP ⇌ ADP + GTP | cytosol | 2.7.4.6 | WP_078666179.1 | -
Nucleoside-diphosphate kinase (ATP:UDP) | ATP + UDP ⇌ ADP + UTP | cytosol | 2.7.4.6 | WP_078666179.1 | -
Nucleoside triphosphate pyrophosphorylase (utp) | H2O + UTP → H+ + Diphosphate + UMP | cytosol | 3.6.1.8 | WP_078666603.1 | -
Ribonucleoside triphosphate reductase  UTP | Reduced thioredoxin + UTP → DUTP + H2O + Oxidized thioredoxin | cytosol | 1.17.4.2 | WP_078665623.1 | -
DUTP diphosphatase | DUTP + H2O → DUMP + H+ + Diphosphate | cytosol | 3.6.1.23 | WP_078665234.1 | -
Thymidylate synthase | DUMP + 5,10-Methylenetetrahydrofolate → 7,8-Dihydrofolate + DTMP | cytosol | 2.1.1.45 | WP_078666437.1 | -
DTMP kinase | ATP + DTMP ⇌ ADP + DTDP | cytosol | 2.7.4.9 | WP_078665757.1 | -
Nucleoside-diphosphate kinase (ATP:dTDP) | ATP + DTDP ⇌ ADP + DTTP | cytosol | 2.7.4.6 | WP_078666179.1 | -
Nucleoside triphosphate pyrophosphorylase (dttp) | DTTP + H2O → DTMP + H+ + Diphosphate | cytosol | 3.6.1.19 | WP_078666603.1 | -
Uridylate kinase (dUMP) | ATP + DUMP ⇌ ADP + DUDP | cytosol | 2.7.4.9 | WP_078665260.1 or WP_078665757.1 or WP_078666261.1 | -
Nucleoside-diphosphate kinase (ATP:dUDP) | ATP + DUDP ⇌ ADP + DUTP | cytosol | 2.7.4.6 | WP_078666179.1 | -
Nicotinate-nucleotide adenylyltransferase | ATP + H+ + Nicotinate D-ribonucleotide ⇌ Deamino-NAD+ + Diphosphate | cytosol | 2.7.7.18 | WP_078664177.1 | -
Nucleoside-triphosphatase (GTP) | GTP + H2O → GDP + H+ + Phosphate | cytosol | 3.6.5.6 | WP_078664820.1 | -
Nucleoside triphosphate pyrophosphorylase (gtp) | GTP + H2O → GMP + H+ + Diphosphate | cytosol | 3.6.1.8 | WP_078666603.1 | -
Nucleoside triphosphate pyrophosphorylase (atp) | ATP + H2O → AMP + H+ + Diphosphate | cytosol | 3.6.1.8 | WP_078666603.1 | -
Ribonucleoside-diphosphate reductase (ADP) | ADP + Reduced thioredoxin → DADP + H2O + Oxidized thioredoxin | cytosol | 1.17.4.1 | WP_078665459.1 | -
Deoxyadenylate kinase | ATP + DAMP ⇌ ADP + DADP | cytosol | 2.7.4.3 | WP_078664780.1 or WP_078665830.1 | -
Nucleoside-diphosphate kinase (ATP:dADP) | ATP + DADP ⇌ ADP + DATP | cytosol | 2.7.4.6 | WP_078666179.1 | -
DATP amine hydrolysis (spontaneous) | DATP + H+ + H2O → DITP + Ammonium | cytosol | - | none (spontaneous) | -
Nucleoside triphosphate pyrophosphorylase (ditp) | DITP + H2O → DIMP + H+ + Diphosphate | cytosol | 3.6.1.66 | WP_078664312.1 or WP_078666603.1 | -
5'-nucleotidase (dIMP) | DIMP + H2O → Deoxyinosine + Phosphate | cytosol | - | - | -
Nucleoside triphosphate pyrophosphorylase (datp) | DATP + H2O → DAMP + H+ + Diphosphate | cytosol | 3.6.1.19 | WP_078666603.1 | -
Ribonucleoside-diphosphate reductase (GDP) | GDP + Reduced thioredoxin → DGDP + H2O + Oxidized thioredoxin | cytosol | 1.17.4.1 | WP_078665459.1 | -
Deoxyguanylate kinase (dGMP:ATP) | ATP + DGMP ⇌ ADP + DGDP | cytosol | 2.7.4.8 | WP_078664831.1 | -
Nucleoside-diphosphate kinase (ATP:dGDP) | ATP + DGDP ⇌ ADP + DGTP | cytosol | 2.7.4.6 | WP_078666179.1 | -
Nucleoside triphosphate pyrophosphorylase (dgtp) | DGTP + H2O → DGMP + H+ + Diphosphate | cytosol | 3.6.1.19 | WP_078666603.1 | -
Nucleoside triphosphate tripolyhydrolase | DGTP + H2O → Deoxyguanosine + Inorganic triphosphate | cytosol | 3.1.5.1 | WP_078665137.1 | -
Ribonucleoside-diphosphate reductase (UDP) | Reduced thioredoxin + UDP → DUDP + H2O + Oxidized thioredoxin | cytosol | 1.17.4.1 | WP_078665459.1 | -
Ribonucleoside triphosphate reductase  ATP | ATP + Reduced thioredoxin → DATP + H2O + Oxidized thioredoxin | cytosol | 1.17.4.2 | WP_078665623.1 | -
Ribonucleoside triphosphate reductase  GTP | GTP + Reduced thioredoxin → DGTP + H2O + Oxidized thioredoxin | cytosol | 1.17.4.2 | WP_078665623.1 | -

Genes: WP_078665830.1, WP_078664612.1, WP_078664823.1, WP_078665350.1, WP_078664719.1, WP_078664990.1, WP_078665130.1, WP_078666261.1, WP_078664780.1, WP_078664831.1, WP_078664190.1, WP_078665393.1, WP_078665433.1, WP_078665648.1, WP_078665800.1, WP_078666087.1, WP_078666403.1, WP_078665757.1, WP_078665033.1, WP_078665035.1, WP_078665234.1, WP_078665642.1, WP_078666179.1, WP_078664177.1, WP_078664820.1, WP_078666603.1, WP_078664312.1, WP_078665137.1, WP_078664923.1, WP_078665034.1, WP_078665459.1, WP_078665623.1, WP_078666437.1, WP_078665260.1, WP_078664875.1, WP_078666132.1, WP_078664606.1, WP_078665765.1

Subsystem: Nucleotide Salvage Pathway